Target: TOR1AIP2
Organism: Homo sapiens
Evidence: text mining, prediction, high-throughput screens or automatic expansion of pathway diagrams; not curated as such by hand
Identifier: Q8NFQ8
Protein name: Torsin-1A-interacting protein 2

Text-mined or predicted regulation:
- Transcription factors without a cited paper, each regulates transcription of TOR1AIP2: CEBPA, CTCF, ESR1, ETS1, FOS, FOXA1, GATA3, STAT1, TFAP2C [PAZAR, DoRothEA confidence D]; JUND, SIX5, SPI1 [ENCODE-proximal]; TEAD2, THAP11 [ReMap, DoRothEA confidence D]